Organism: Colwellia chukchiensis. Proteins placed by automatic annotation (unreviewed entries).

Sub-pathway: 7,8-diaminononanoate from 8-amino-7-oxononanoate (SAM route)
Step 1 of 1: adenosylmethionine--8-amino-7-oxononanoate transaminase (EC 2.6.1.62). Genes: bioA (SAMN05216262_106137, A0A1H7MUE2)
  (8S)-8-amino-7-oxononanoate + S-adenosyl-L-methionine = S-adenosyl-4-methylsulfanyl-2-oxobutanoate + (7R,8S)-7,8-diammoniononanoate [RHEA:16861]

Sub-pathway: biotin from 7,8-diaminononanoate
Step 1 of 2: dethiobiotin synthase (EC 6.3.3.3). Genes: bioD (SAMN05216262_106133, A0A1H7MTN4)
  (7R,8S)-7,8-diammoniononanoate + CO2 + ATP = (4R,5S)-dethiobiotin + ADP + phosphate + 3 H(+) [RHEA:15805]
Step 2 of 2: biotin synthase (EC 2.8.1.6). Genes: bioB (SAMN05216262_106136, A0A1H7MU99)
  (4R,5S)-dethiobiotin + (sulfur carrier)-SH + 2 reduced [2Fe-2S]-[ferredoxin] + 2 S-adenosyl-L-methionine = (sulfur carrier)-H + biotin + 2 5'-deoxyadenosine + 2 L-methionine + 2 oxidized [2Fe-2S]-[ferredoxin] [RHEA:22060]

Not placed at a step:
Member: malonyl-[acyl-carrier protein] O-methyltransferase (EC 2.1.1.197). Genes: bioC (SAMN05216262_106134, A0A1H7MUP0)
  malonyl-[ACP] + S-adenosyl-L-methionine = malonyl-[ACP] methyl ester + S-adenosyl-L-homocysteine [RHEA:17105]
Member: pimeloyl-[acyl-carrier protein] methyl ester esterase (EC 3.1.1.85). Genes: bioH (SAMN05216262_11097, A0A1H7Q1N2)
  6-carboxyhexanoyl-[ACP] methyl ester + H2O = 6-carboxyhexanoyl-[ACP] + methanol + H(+) [RHEA:42700]

Pathway: biotin biosynthesis (cofactor biosynthesis) in Colwellia chukchiensis.
